EMBL GEMs Corynebacterium falsenii DSM 44353 BL 8171: Tyrosine, Tryptophan, and Phenylalanine Metabolism
Organism: Corynebacterium falsenii DSM 44353 BL 8171
20 reactions and 17 genes.
The model file names no subsystems; reactions are grouped by the subsystem or pathway that their identifiers have in BiGG, VMH, KEGG or MetaCyc, so a group may be only a fragment of its pathway.

1. 3-deoxy-D-arabino-heptulosonate 7-phosphate synthetase, EC 2.5.1.54
   D-Erythrose 4-phosphate + H2O + Phosphoenolpyruvate -> 2-Dehydro-3-deoxy-D-arabino-heptonate 7-phosphate + Phosphate  (cytosol)
   Genes: LA343_RS06210 [WP_025402480_1]

2. 3-dehydroquinate synthase, EC 4.2.3.4
   2-Dehydro-3-deoxy-D-arabino-heptonate 7-phosphate -> 3-Dehydroquinate + Phosphate  (cytosol)
   Genes: aroB [WP_025402749_1]

3. 3-dehydroquinate dehydratase, irreversible, EC 4.2.1.10
   3-Dehydroquinate -> 3-Dehydroshikimate + H2O  (cytosol)
   Genes: aroQ [WP_052337547_1]

4. Shikimate dehydrogenase, EC 1.1.1.282
   3-Dehydroshikimate + H+ + NADPH <-> NADP+ + Shikimate  (cytosol)
   Genes: LA343_RS07675 [WP_025402753_1]

5. Shikimate kinase, EC 2.7.1.71
   ATP + Shikimate -> ADP + H+ + Shikimate 5-phosphate  (cytosol)
   Genes: LA343_RS07660 [WP_025402750_1]

6. 3-phosphoshikimate 1-carboxyvinyltransferase, EC 2.5.1.19
   Phosphoenolpyruvate + Shikimate 5-phosphate <-> 5-O-(1-Carboxyvinyl)-3-phosphoshikimate + Phosphate  (cytosol)
   Genes: aroA [WP_025403331_1]

7. Chorismate synthase, EC 4.2.3.5
   5-O-(1-Carboxyvinyl)-3-phosphoshikimate -> Chorismate + Phosphate  (cytosol)
   Genes: aroC [WP_025402751_1]

8. Anthranilate synthase, EC 4.1.3.27
   Chorismate + L-Glutamine -> Anthranilate + L-Glutamate + H+ + Pyruvate  (cytosol)
   Genes: LA343_RS06540 [WP_025402545_1]

9. Anthranilate phosphoribosyltransferase, EC 2.4.2.18
   Anthranilate + 5-Phospho-alpha-D-ribose 1-diphosphate -> Diphosphate + N-(5-Phospho-D-ribosyl)anthranilate  (cytosol)
   Genes: trpD [WP_025402467_1]

10. Phosphoribosylanthranilate isomerase (irreversible), EC 5.3.1.24
   N-(5-Phospho-D-ribosyl)anthranilate -> 1-(2-Carboxyphenylamino)-1-deoxy-D-ribulose 5-phosphate  (cytosol)
   Genes: priA [WP_025402541_1]

11. Indole-3-glycerol-phosphate synthase, EC 4.1.1.48
   1-(2-Carboxyphenylamino)-1-deoxy-D-ribulose 5-phosphate + H+ -> C'-(3-Indolyl)-glycerol 3-phosphate + CO2 + H2O  (cytosol)
   Genes: trpC [WP_025402547_1]

12. Tryptophan synthase (indoleglycerol phosphate), EC 4.2.1.20
   C'-(3-Indolyl)-glycerol 3-phosphate + L-Serine -> Glyceraldehyde 3-phosphate + H2O + L-Tryptophan  (cytosol)
   Genes: trpB [WP_025402548_1] and trpA [WP_025402549_1]

13. Tryptophan synthase (indoleglycerol phosphate), EC 4.2.1.20
   C'-(3-Indolyl)-glycerol 3-phosphate -> Glyceraldehyde 3-phosphate + Indole  (cytosol)
   Genes: trpB [WP_025402548_1] and trpA [WP_025402549_1]

14. Tryptophan synthase (indole), EC 4.2.1.20
   Indole + L-Serine -> H2O + L-Tryptophan  (cytosol)
   Genes: trpB [WP_025402548_1] and trpA [WP_025402549_1]

15. Phenylalanine transaminase, EC 2.6.1.9
   2-Oxoglutarate + L-Phenylalanine <-> L-Glutamate + Phenylpyruvate  (cytosol)
   Genes: WP_081737337.1

16. Tyrosine transaminase, EC 2.6.1.1, 2.6.1.5, 2.6.1.57
   2-Oxoglutarate + L-Tyrosine <-> 3-(4-Hydroxyphenyl)pyruvate + L-Glutamate  (cytosol)
   Genes: WP_081737337.1

17. Chorismate mutase, EC 5.4.99.5
   Chorismate -> Prephenate  (cytosol)

18. Prephenate dehydrogenase, EC 1.3.1.12
   NAD+ + Prephenate -> 3-(4-Hydroxyphenyl)pyruvate + CO2 + NADH  (cytosol)
   Genes: LA343_RS01515 [WP_081737375_1]

19. Prephenate dehydratase, EC 4.2.1.91
   H+ + Prephenate -> CO2 + H2O + Phenylpyruvate  (cytosol)
   Genes: pheA [WP_025401834_1]

20. Indole 3 pyruvate decarboxylase, EC 4.1.1.74
   H+ + Indolepyruvate <-> CO2 + Indole 3 acetaldehyde  (cytosol)
   Genes: LA343_RS10605 [WP_025403310_1]

Genes: trpD, LA343_RS06540, aroC, LA343_RS06210, aroB, aroQ, trpC, LA343_RS10605, WP_081737337.1, LA343_RS01515, pheA, priA, aroA, LA343_RS07675, LA343_RS07660, trpB, trpA